D-ribose degradation in Zhengella mangrovi

Class: Carbohydrate metabolism. Proteins placed by automatic annotation (unreviewed entries).

Sub-pathway: D-ribose 5-phosphate from beta-D-ribopyranose
Step 2 of 2: ribokinase (EC 2.7.1.15). Genes: rbsK (CSC94_01660, A0A2G1QT58)
  D-ribose + ATP = D-ribose 5-phosphate + ADP + H(+) [RHEA:13697]
